1-deoxy-D-xylulose 5-phosphate biosynthesis in Candidatus Kinetoplastidibacterium blastocrithidiae TCC012E

Class: Metabolic intermediate biosynthesis. Proteins placed by automatic annotation (unreviewed entries).

Sub-pathway: 1-deoxy-D-xylulose 5-phosphate from D-glyceraldehyde 3-phosphate and pyruvate
Step 1 of 1: 1-deoxy-D-xylulose-5-phosphate synthase (EC 2.2.1.7). Genes: dxs (BCUE_0626, M1MDK7)
  D-glyceraldehyde 3-phosphate + pyruvate + H(+) = 1-deoxy-D-xylulose 5-phosphate + CO2 [RHEA:12605]
